Organism: Musa acuminata
Source: BananaCyc enzyme list, placed on PMN pathways by enzyme name (computationally predicted pathway/genome database)

Steps:
1. an sn-glycerol 3-phosphate + H2O => an alcohol + sn-glycerol 3-phosphate + H+ (EC 3.1.4.46)
   enzyme: glycerophosphoryl diester phosphodiesterase, encoded by MA10_G12100, MA01_G09820, MA06_G18900, MA03_G19500, MA06_G36860, MA08_G00620, MA04_G09410, MA08_G08890, MA03_G03730, MA00_G01570, MA00_G01580, MA08_G26450, MA09_G12230
2. an electron-transfer quinone + sn-glycerol 3-phosphate [in] => an electron-transfer quinol + glycerone phosphate [in] (EC 1.1.5.3; location: inner membrane (sensu Gram-negative Bacteria))
   no enzyme is linked to this step in the database

Genes (13): MA10_G12100, MA01_G09820, MA06_G18900, MA03_G19500, MA06_G36860, MA08_G00620, MA04_G09410, MA08_G08890, MA03_G03730, MA00_G01570, MA00_G01580, MA08_G26450, MA09_G12230

This is the pathway glycerophosphodiester degradation

Identifier: PWY-6952
Pathway class: Glycerol Degradation
Linked pathways: glycerone phosphate -> glycolysis I (from glucose 6-phosphate)
Evidence in the reference record: experimental

Summary (from the reference record of this pathway):
Escherichia coli K12 possesses two systems the salvage of glycerophosphoryl diesters, the Glp system and the Ugp system.

In the Glp system, the glpQ gene encodes a periplasmic glycerophosphoryl diester phosphodiesterase (periplasmic GDP) which hydrolyzes deacylated phospholipids to an alcohol and sn-glycerol 3-phosphate. The latter is then transported into the cell by the GlpT transporter. Periplasmic GDP is specific for the glycerophospho- moiety of the substrate, while the alcohol can be any one of several alcohols. This provides the cell with the capability of channeling a wide variety of glycerophosphodiesters into the glpQT-encoded dissimilatory system.

In the Ugp system the diesters are hydrolyzed during transport at the cytoplasmic side of the inner membrane to sn-glycerol 3-phosphate and an alcohol by a cytoplasmic GDP, an enzyme encoded by the ugpQ gene. The Ugp system is induced when the cells are starved for inorganic phospate, which is generates phosphate by the system [PMID 1851953].

In Escherichia coli sn-glycerol 3-phosphate can be further metabolized to glycerone phosphate by either of two membrane-bound enzymes, depending on the growth conditions. The presumed role of this process is the salvage of glycerol and glycerol phosphates generated by the breakdown of phospholipids and triacylglycerol. Under aerobic conditions, a homodimeric aerobic glycerol-3-P dehydrogenase (encoded by the glpD gene) is produced, which can accept either oxygen or nitrate as the electron acceptor [PMID 340460]. Under anaerobic conditions, a different glycerol-3-P dehydrogenase is preferentially expressed. This tri-heteromeric protein complex, which is encoded by the glpACB operon, channels the electrons from sn-glycerol 3-phosphate to either fumarate or nitrate [PMID 3286606].
